Nucleotide excision repair - Ligilactobacillus faecis
KEGG pathway lfd03420
Organism: Ligilactobacillus faecis (Prokaryotes > Bacteria > Bacilli > Ligilactobacillus)
Genes are placed on KEGG's reference pathway by orthology. The organism may not use every step.
Class: Genetic Information Processing > Replication and repair

[Genes]
  mfd (QFX10_05390): transcription-repair coupling factor [K03723; EC 5.6.2.4]
  uvrA (QFX10_07340): excinuclease ABC subunit UvrA [K03701]
  uvrB (QFX10_07335): excinuclease ABC subunit UvrB [K03702]
  uvrC (QFX10_09555): excinuclease ABC subunit UvrC [K03703]
  helD (QFX10_04625): RNA polymerase recycling motor HelD [K03657; EC 5.6.2.4]
  pcrA (QFX10_06890): DNA helicase PcrA [K03657; EC 5.6.2.4]
  polA (QFX10_09805): DNA polymerase I [K02335; EC 2.7.7.7]
  ligA (QFX10_06895): NAD-dependent DNA ligase LigA [K01972; EC 6.5.1.2]
